# RNA polymerase - Monopterus albus (swamp eel)
KEGG pathway malb03020
Organism: Monopterus albus (swamp eel) (Eukaryotes > Animals > Fishes > other Teleostei)
Projected from a reference pathway through KEGG orthologs, so not all of it need apply to this organism.
Class: Genetic Information Processing > Transcription

[Genes]
polr1a (109957518): DNA-directed RNA polymerase I subunit RPA1 [K02999; EC 2.7.7.6]
polr1h (109952032): DNA-directed RNA polymerase I subunit RPA12 [K03000]
polr1b (109961555): LOW QUALITY PROTEIN: DNA-directed RNA polymerase I subunit RPA2 [K03002; EC 2.7.7.6]
polr1f (109952759): DNA-directed RNA polymerase I subunit RPA43 [K03004]
polr1e (109958404): DNA-directed RNA polymerase I subunit RPA49 [K03005]
polr2a (109951387): LOW QUALITY PROTEIN: DNA-directed RNA polymerase II subunit RPB1-like [K03006; EC 2.7.7.6]
polr2l (109964897): DNA-directed RNA polymerases I, II, and III subunit RPABC5 [K03007]
polr2k (109958753): DNA-directed RNA polymerases I, II, and III subunit RPABC4 [K03009]
polr2b (109951109): DNA-directed RNA polymerase II subunit RPB2 [K03010; EC 2.7.7.6]
polr2c (109951274): DNA-directed RNA polymerase II subunit RPB3 [K03011]
polr2d (109972734): DNA-directed RNA polymerase II subunit RPB4 [K03012]
polr2eb (109966967): DNA-directed RNA polymerases I, II, and III subunit RPABC1 [K03013]
polr2f (109974663): DNA-directed RNA polymerases I, II, and III subunit RPABC2 [K03014]
polr2g (109955882): DNA-directed RNA polymerase II subunit RPB7 [K03015]
polr2h (109958237): DNA-directed RNA polymerases I, II, and III subunit RPABC3 [K03016]
polr2i (109960278): DNA-directed RNA polymerase II subunit RPB9 [K03017]
polr3a (109962896): DNA-directed RNA polymerase III subunit RPC1 [K03018; EC 2.7.7.6]
polr3k (109965966): DNA-directed RNA polymerase III subunit RPC11 [K03019]
polr1d (109957471): DNA-directed RNA polymerases I and III subunit RPAC2 [K03020]
polr3b (109967727): DNA-directed RNA polymerase III subunit RPC2 [K03021; EC 2.7.7.6]
polr3h (109952663): DNA-directed RNA polymerase III subunit RPC8 [K03022]
polr3c (109964112): DNA-directed RNA polymerase III subunit RPC3 [K03023]
polr3g (109957051): DNA-directed RNA polymerase III subunit RPC7 [K03024]
polr3glb (109970869): DNA-directed RNA polymerase III subunit RPC7 [K03024]
polr3f (109971789): DNA-directed RNA polymerase III subunit RPC6 [K03025]
109952465: DNA-directed RNA polymerase III subunit RPC4 [K03026]
polr3d (109954935): DNA-directed RNA polymerase III subunit RPC4 [K03026]
polr1c (109964360): DNA-directed RNA polymerases I and III subunit RPAC1 [K03027]
polr3e (109963067): DNA-directed RNA polymerase III subunit RPC5 [K14721]
polr2m (109964990): DNA-directed RNA polymerase II subunit GRINL1A [K21987]
crcp (109959942): DNA-directed RNA polymerase III subunit RPC9 [K25304]
polr1g (109963235): DNA-directed RNA polymerase I subunit RPA34 [K25436]
